Lipoic acid metabolism - Neisseria cinerea
KEGG pathway ncz00785
Organism: Neisseria cinerea (Prokaryotes > Bacteria > Betaproteobacteria > Neisseria)
Derived from the reference map by orthology, which does not show that the pathway is active here.
Class: Metabolism > Metabolism of cofactors and vitamins

## Pyruvate oxidation, pyruvate => acetyl-CoA (module M00307, complete in this genome)
Step 1: Pyruvate + Thiamin diphosphate => 2-(alpha-Hydroxyethyl)thiamine diphosphate. Pyruvate + Thiamin diphosphate <=> 2-(alpha-Hydroxyethyl)thiamine diphosphate + CO2 (R00014, EC 1.2.4.1). Catalysed by pyruvate dehydrogenase E1 component: aceE (NCTC10294_00611).
Step 2: 2-(alpha-Hydroxyethyl)thiamine diphosphate + Enzyme N6-(lipoyl)lysine <=> [Dihydrolipoyllysine-residue acetyltransferase] S-acetyldihydrolipoyllysine + Thiamin diphosphate (R03270, EC 1.2.4.1). Catalysed by pyruvate dehydrogenase E1 component: aceE.
Step 3: [Dihydrolipoyllysine-residue acetyltransferase] S-acetyldihydrolipoyllysine => Acetyl-CoA + Enzyme N6-(dihydrolipoyl)lysine. Acetyl-CoA + Enzyme N6-(dihydrolipoyl)lysine <=> CoA + [Dihydrolipoyllysine-residue acetyltransferase] S-acetyldihydrolipoyllysine (R02569, EC 2.3.1.12). Catalysed by pyruvate dehydrogenase E2 component (dihydrolipoyllysine-residue acetyltransferase): aceF (NCTC10294_00610).
Alternative to steps 1-3: Pyruvate => Acetyl-CoA. Pyruvate + CoA + NAD+ <=> Acetyl-CoA + CO2 + NADH + H+ (R00209, EC 1.2.1.104). Catalysed by pyruvate dehydrogenase E1 component: aceE; dihydrolipoyl dehydrogenase: lpdA (NCTC10294_00609), lpd (NCTC10294_00858), pdhD (NCTC10294_00867); pyruvate dehydrogenase E2 component (dihydrolipoyllysine-residue acetyltransferase): aceF.
Step 4: Enzyme N6-(dihydrolipoyl)lysine <=> Enzyme N6-(lipoyl)lysine. Enzyme N6-(dihydrolipoyl)lysine + NAD+ <=> Enzyme N6-(lipoyl)lysine + NADH + H+ (R07618, EC 1.8.1.4). Catalysed by dihydrolipoyl dehydrogenase: lpdA, lpd, pdhD.

## Lipoic acid biosynthesis, plants and bacteria, octanoyl-ACP => dihydrolipoyl-E2/H (module M00881, complete in this genome)
Step 1: Octanoyl-[acp] => [Lipoyl-carrier protein E2]-N6-octanoyl-L-lysine. Octanoyl-[acp] + Lipoyl-carrier protein E2 <=> [Lipoyl-carrier protein E2]-N6-octanoyl-L-lysine + Acyl-carrier protein (R12427, EC 2.3.1.181). Catalysed by lipoyl(octanoyl) transferase: lipB (NCTC10294_00729).
Step 2: [Lipoyl-carrier protein E2]-N6-octanoyl-L-lysine => Enzyme N6-(dihydrolipoyl)lysine. [Lipoyl-carrier protein E2]-N6-octanoyl-L-lysine + [Fe-S] cluster scaffold protein carrying a [4Fe-4S]2+ cluster + 2 S-Adenosyl-L-methionine + 2 Reduced [2Fe-2S] ferredoxin + 8 H+ <=> Enzyme N6-(dihydrolipoyl)lysine + [Fe-S] cluster scaffold protein + 2 Hydrogen sulfide + 4 Fe2+ + 2 L-Methionine + 2 5'-Deoxyadenosine + 2 Oxidized [2Fe-2S] ferredoxin (R12423, EC 2.8.1.8). Catalysed by lipoyl synthase: lipA (NCTC10294_00730).
Step 3: From the substrate of step 1: Octanoyl-[acp] => [Glycine cleavage system H]-N6-octanoyl-L-lysine. Octanoyl-[acp] + Glycine cleavage system H <=> [Glycine cleavage system H]-N6-octanoyl-L-lysine + Acyl-carrier protein (R12428, EC 2.3.1.181). Catalysed by lipoyl(octanoyl) transferase: lipB.
Step 4: [Glycine cleavage system H]-N6-octanoyl-L-lysine => Dihydrolipoylprotein. [Glycine cleavage system H]-N6-octanoyl-L-lysine + [Fe-S] cluster scaffold protein carrying a [4Fe-4S]2+ cluster + 2 S-Adenosyl-L-methionine + 2 Reduced [2Fe-2S] ferredoxin + 8 H+ <=> Dihydrolipoylprotein + [Fe-S] cluster scaffold protein + 2 Hydrogen sulfide + 4 Fe2+ + 2 L-Methionine + 2 5'-Deoxyadenosine + 2 Oxidized [2Fe-2S] ferredoxin (R12424, EC 2.8.1.8). Catalysed by lipoyl synthase: lipA.

## Glycine cleavage system (module M00621, complete in this genome)
Step 1: Glycine + Lipoylprotein <=> [Protein]-S8-aminomethyldihydrolipoyllysine + CO2 (R03425, EC 1.4.4.2). Catalysed by glycine cleavage system P protein (glycine dehydrogenase): gcvP (NCTC10294_01139).
Step 2: [Protein]-S8-aminomethyldihydrolipoyllysine + Tetrahydrofolate <=> Dihydrolipoylprotein + 5,10-Methylenetetrahydrofolate + Ammonia (R04125, EC 2.1.2.10). Catalysed by glycine cleavage system T protein (aminomethyltransferase): gcvT (NCTC10294_00231).
Step 3: Dihydrolipoylprotein <=> Lipoylprotein. Dihydrolipoylprotein + NAD+ <=> Lipoylprotein + NADH + H+ (R03815, EC 1.8.1.4). Catalysed by dihydrolipoyl dehydrogenase: lpdA, lpd, pdhD.
Step 4: From the substrate of step 2: Glycine + Tetrahydrofolate => Ammonia + 5,10-Methylenetetrahydrofolate. Glycine + Tetrahydrofolate + NAD+ <=> 5,10-Methylenetetrahydrofolate + Ammonia + CO2 + NADH + H+ (R01221, EC 1.4.1.27). Catalysed by glycine cleavage system P protein (glycine dehydrogenase): gcvP; dihydrolipoyl dehydrogenase: lpdA, lpd, pdhD; glycine cleavage system T protein (aminomethyltransferase): gcvT; glycine cleavage system H protein: gcvH (NCTC10294_00232).

## Further reactions
2-Oxoglutarate + Thiamin diphosphate => 3-Carboxy-1-hydroxypropyl-ThPP. 2-Oxoglutarate + Thiamin diphosphate <=> 3-Carboxy-1-hydroxypropyl-ThPP + CO2 (R00621, EC 1.2.4.2). Catalysed by 2-oxoglutarate dehydrogenase E1 component: sucA (NCTC10294_00860).
3-Carboxy-1-hydroxypropyl-ThPP + Enzyme N6-(lipoyl)lysine <=> [Dihydrolipoyllysine-residue succinyltransferase] S-succinyldihydrolipoyllysine + Thiamin diphosphate (R03316, EC 1.2.4.2). Catalysed by 2-oxoglutarate dehydrogenase E1 component: sucA.
[Dihydrolipoyllysine-residue succinyltransferase] S-glutaryldihydrolipoyllysine => Enzyme N6-(dihydrolipoyl)lysine + Glutaryl-CoA. Glutaryl-CoA + Enzyme N6-(dihydrolipoyl)lysine <=> CoA + [Dihydrolipoyllysine-residue succinyltransferase] S-glutaryldihydrolipoyllysine (R02571, EC 2.3.1.61). Catalysed by 2-oxoglutarate dehydrogenase E2 component (dihydrolipoamide succinyltransferase): sucB (NCTC10294_00859).
[Dihydrolipoyllysine-residue succinyltransferase] S-succinyldihydrolipoyllysine => Succinyl-CoA + Enzyme N6-(dihydrolipoyl)lysine. Succinyl-CoA + Enzyme N6-(dihydrolipoyl)lysine <=> CoA + [Dihydrolipoyllysine-residue succinyltransferase] S-succinyldihydrolipoyllysine (R02570, EC 2.3.1.61). Catalysed by 2-oxoglutarate dehydrogenase E2 component (dihydrolipoamide succinyltransferase): sucB.

## Modules complete in this genome
Glycine cleavage system (M00621)
Pyruvate oxidation, pyruvate => acetyl-CoA (M00307)
Lipoic acid biosynthesis, plants and bacteria, octanoyl-ACP => dihydrolipoyl-E2/H (M00881)
